Glyoxylate cycle in Pinus taeda

Class: Carbohydrate metabolism. Proteins placed by automatic annotation (unreviewed entries).

Sub-pathway: (S)-malate from isocitrate
Step 1 of 2: isocitrate lyase (EC 4.1.3.1). Genes: ICL 12 (Q41084)
  D-threo-isocitrate = glyoxylate + succinate [RHEA:13245]
